Organism: Physcomitrium patens
Source: MapMan bin assignment (PLAZA 5.0)

Component (4):
Pp3c1_28790, LOC112289408, LOC112287604, Pp3c3_25300

Component (4):
LOC112295662, LOC112272741, LOC112273872, Pp3c22_15010

MapMan bin: Protein biosynthesis > translation elongation > eEF1 aminoacyl-tRNA binding factor activity > eEF1B eEF1A-GDP-recycling complex
Identifier: 17.5.1.2
Parent bin: Protein biosynthesis > translation elongation > eEF1 aminoacyl-tRNA binding factor activity
Child terms with annotated genes: Protein biosynthesis > translation elongation > eEF1 aminoacyl-tRNA binding factor activity > eEF1B eEF1A-GDP-recycling complex > component eEF1B-beta/-delta (4); Protein biosynthesis > translation elongation > eEF1 aminoacyl-tRNA binding factor activity > eEF1B eEF1A-GDP-recycling complex > component eEF1B-gamma (4)
